MapMan bin: Solute transport
Species: Spirodela polyrhiza
Database: MapMan bin assignment (PLAZA 5.0)
Identifier: 24
Child terms with annotated genes: Solute transport > primary active transport (130); Solute transport > carrier-mediated transport (502); Solute transport > channels (116); Solute transport > porins (11)

Solute transport > primary active transport (130):
Spipo0G0012600, Spipo0G0045700, Spipo0G0046800, Spipo0G0046900, Spipo0G0068800, Spipo0G0070500, Spipo0G0088900, Spipo0G0103300, Spipo0G0109300, Spipo0G0114800, Spipo0G0121800, Spipo0G0125700, Spipo0G0141900, Spipo0G0173900, Spipo0G0182700, Spipo10G0009400, Spipo10G0017700, Spipo10G0017900, Spipo10G0018000, Spipo10G0038600, Spipo11G0010400, Spipo11G0053800, Spipo12G0004000, Spipo12G0008000, Spipo12G0031500,
Spipo12G0031600, Spipo12G0032200, Spipo12G0032500, Spipo12G0033200, Spipo12G0046300, Spipo12G0056200, Spipo12G0059300, Spipo13G0009800, Spipo13G0044000, Spipo13G0057400, Spipo13G0057700, Spipo14G0002300, Spipo15G0011300, Spipo15G0047300, Spipo17G0001800, Spipo17G0034700, Spipo17G0040700, Spipo18G0000900, Spipo19G0019500, Spipo19G0025400, Spipo19G0037200, Spipo19G0037400, Spipo1G0012700, Spipo1G0016600, Spipo1G0018400,
Spipo1G0026900, Spipo1G0040500, Spipo1G0096100, Spipo1G0101500, Spipo1G0105500, Spipo1G0105600, Spipo21G0003900, Spipo21G0026800, Spipo21G0035300, Spipo21G0035400, Spipo22G0000900, Spipo22G0001000, Spipo22G0034900, Spipo23G0025300, Spipo23G0028000, Spipo23G0028300, Spipo23G0038000, Spipo24G0001400, Spipo25G0001500, Spipo25G0019600, Spipo26G0008300, Spipo26G0010600, Spipo26G0010800, Spipo26G0017200, Spipo26G0017900,
Spipo27G0005500, Spipo27G0008300, Spipo27G0008400, Spipo27G0017600, Spipo27G0020200, Spipo29G0011400, Spipo2G0032700, Spipo2G0033700, Spipo2G0039300, Spipo2G0059700, Spipo2G0083900, Spipo2G0098500, Spipo31G0003300, Spipo31G0011200, Spipo32G0011200, Spipo3G0006200, Spipo3G0006300, Spipo3G0008200, Spipo3G0014100, Spipo3G0025000, Spipo3G0035900, Spipo3G0036000, Spipo3G0060000, Spipo3G0060100, Spipo3G0062500,
Spipo3G0063300, Spipo3G0071700, Spipo3G0071900, Spipo3G0072000, Spipo3G0104500, Spipo4G0034200, Spipo4G0060600, Spipo4G0100800, Spipo4G0114700, Spipo5G0001800, Spipo5G0003300, Spipo5G0021800, Spipo5G0047700, Spipo5G0065400, Spipo5G0068300, Spipo5G0073600, Spipo6G0032000, Spipo6G0067000, Spipo6G0068700, Spipo7G0022400, Spipo7G0033900, Spipo7G0034300, Spipo7G0036000, Spipo7G0043000, Spipo7G0062300,
Spipo7G0066500, Spipo8G0005800, Spipo8G0019500, Spipo9G0010100, Spipo9G0041800

Solute transport > carrier-mediated transport (502):
Spipo0G0000700, Spipo0G0000800, Spipo0G0001400, Spipo0G0005400, Spipo0G0005900, Spipo0G0014400, Spipo0G0014500, Spipo0G0015200, Spipo0G0015500, Spipo0G0036600, Spipo0G0037100, Spipo0G0040100, Spipo0G0040200, Spipo0G0042600, Spipo0G0052600, Spipo0G0056200, Spipo0G0067200, Spipo0G0074900, Spipo0G0087400, Spipo0G0088000, Spipo0G0096200, Spipo0G0097800, Spipo0G0102300, Spipo0G0103400, Spipo0G0104300,
Spipo0G0104400, Spipo0G0107900, Spipo0G0112000, Spipo0G0112200, Spipo0G0133900, Spipo0G0135600, Spipo0G0149400, Spipo0G0150000, Spipo0G0153100, Spipo0G0158400, Spipo0G0174800, Spipo0G0175500, Spipo0G0180100, Spipo0G0181500, Spipo0G0188200, Spipo0G0188700, Spipo0G0190000, Spipo10G0000500, Spipo10G0003000, Spipo10G0003400, Spipo10G0028900, Spipo10G0030000, Spipo10G0040100, Spipo10G0040200, Spipo10G0042700,
Spipo10G0046000, Spipo10G0048800, Spipo10G0049200, Spipo10G0054200, Spipo11G0001300, Spipo11G0009400, Spipo11G0012500, Spipo11G0021700, Spipo11G0022000, Spipo11G0024000, Spipo11G0036900, Spipo11G0047400, Spipo11G0047900, Spipo11G0051900, Spipo11G0052800, Spipo11G0053700, Spipo11G0057800, Spipo11G0060400, Spipo12G0001800, Spipo12G0002700, Spipo12G0003400, Spipo12G0010100, Spipo12G0010400, Spipo12G0011100, Spipo12G0022500,
Spipo12G0022700, Spipo12G0024700, Spipo12G0030600, Spipo12G0033400, Spipo12G0038100, Spipo12G0048700, Spipo12G0059500, Spipo12G0062300, Spipo13G0001000, Spipo13G0001700, Spipo13G0001800, Spipo13G0004600, Spipo13G0007000, Spipo13G0007300, Spipo13G0011900, Spipo13G0012800, Spipo13G0020600, Spipo13G0024000, Spipo13G0031500, Spipo13G0034800, Spipo13G0035000, Spipo13G0035900, Spipo13G0040200, Spipo14G0002000, Spipo14G0009000,
Spipo14G0010600, Spipo14G0013700, Spipo14G0018900, Spipo14G0021400, Spipo14G0024900, Spipo14G0034000, Spipo14G0035200, Spipo14G0039000, Spipo14G0039300, Spipo14G0049500, Spipo14G0049800, Spipo14G0053800, Spipo15G0010800, Spipo15G0011600, Spipo15G0022600, Spipo15G0026400, Spipo15G0027400, Spipo15G0031400, Spipo15G0041800, Spipo15G0042000, Spipo15G0043200, Spipo16G0005400, Spipo16G0006600, Spipo16G0007000, Spipo16G0009700,
Spipo16G0012900, Spipo16G0016900, Spipo16G0018800, Spipo16G0022700, Spipo16G0026200, Spipo16G0028400, Spipo16G0038500, Spipo16G0038600, Spipo16G0039000, Spipo16G0039500, Spipo16G0039800, Spipo16G0043400, Spipo16G0051300, Spipo17G0013300, Spipo17G0013400, Spipo17G0015100, Spipo17G0015700, Spipo17G0018800, Spipo17G0019500, Spipo17G0027900, Spipo17G0028000, Spipo17G0029700, Spipo17G0029900, Spipo17G0041700, Spipo17G0047200,
Spipo18G0015600, Spipo18G0023300, Spipo18G0026300, Spipo18G0028800, Spipo18G0035600, Spipo18G0035900, Spipo18G0038300, Spipo19G0007100, Spipo19G0012500, Spipo19G0015100, Spipo19G0017400, Spipo19G0019200, Spipo19G0019900, Spipo19G0020700, Spipo19G0023900, Spipo19G0033900, Spipo1G0001100, Spipo1G0006000, Spipo1G0009100, Spipo1G0014200, Spipo1G0016700, Spipo1G0020200, Spipo1G0022900, Spipo1G0036800, Spipo1G0039400,
Spipo1G0043000, Spipo1G0047100, Spipo1G0054100, Spipo1G0054800, Spipo1G0065300, Spipo1G0071600, Spipo1G0071700, Spipo1G0074800, Spipo1G0077300, Spipo1G0080900, Spipo1G0085300, Spipo1G0093700, Spipo1G0096400, Spipo1G0097600, Spipo1G0101800, Spipo1G0101900, Spipo1G0107400, Spipo1G0114700, Spipo20G0001300, Spipo20G0007700, Spipo20G0009700, Spipo20G0011700, Spipo20G0012600, Spipo20G0012700, Spipo20G0022300,
Spipo20G0025100, Spipo20G0025300, Spipo20G0025400, Spipo20G0025500, Spipo20G0028400, Spipo20G0028500, Spipo20G0028600, Spipo21G0000900, Spipo21G0007900, Spipo21G0008300, Spipo21G0010500, Spipo21G0013600, Spipo21G0014000, Spipo21G0015800, Spipo21G0020300, Spipo21G0026400, Spipo21G0031300, Spipo21G0034100, Spipo21G0041700, Spipo22G0011900, Spipo22G0012100, Spipo22G0014900, Spipo22G0016300, Spipo22G0016400, Spipo22G0023600,
Spipo22G0027000, Spipo22G0027500, Spipo22G0028300, Spipo22G0029100, Spipo22G0032600, Spipo22G0033100, Spipo22G0035900, Spipo22G0038300, Spipo22G0039100, Spipo22G0041500, Spipo22G0042500, Spipo22G0043000, Spipo22G0043400, Spipo22G0045000, Spipo23G0001800, Spipo23G0001900, Spipo23G0003300, Spipo23G0003700, Spipo23G0005200, Spipo23G0007700, Spipo23G0007900, Spipo23G0008100, Spipo23G0008200, Spipo23G0008400, Spipo23G0025800,
Spipo23G0026400, Spipo23G0037300, Spipo23G0037600, Spipo23G0038600, Spipo23G0041700, Spipo24G0002500, Spipo24G0002900, Spipo24G0014600, Spipo24G0020000, Spipo25G0000900, Spipo25G0004700, Spipo25G0013200, Spipo25G0014800, Spipo26G0000700, Spipo26G0003600, Spipo26G0006800, Spipo26G0012000, Spipo26G0014600, Spipo26G0014700, Spipo26G0021300, Spipo26G0025500, Spipo27G0004700, Spipo27G0011500, Spipo27G0011800, Spipo27G0017300,
Spipo27G0018500, Spipo27G0020600, Spipo28G0003700, Spipo28G0006100, Spipo28G0008700, Spipo28G0009800, Spipo28G0017000, Spipo28G0021100, Spipo28G0021300, Spipo28G0021600, Spipo28G0026200, Spipo29G0011300, Spipo29G0013800, Spipo29G0014800, Spipo29G0014900, Spipo29G0015000, Spipo29G0015700, Spipo29G0016300, Spipo29G0019100, Spipo29G0019500, Spipo29G0022900, Spipo29G0026800, Spipo29G0027600, Spipo2G0009900, Spipo2G0013500,
Spipo2G0014900, Spipo2G0017000, Spipo2G0018700, Spipo2G0025700, Spipo2G0041200, Spipo2G0051900, Spipo2G0057800, Spipo2G0059000, Spipo2G0060300, Spipo2G0064700, Spipo2G0065600, Spipo2G0072600, Spipo2G0073000, Spipo2G0075100, Spipo2G0079300, Spipo2G0083300, Spipo2G0086100, Spipo2G0094400, Spipo2G0097000, Spipo2G0100000, Spipo2G0100400, Spipo2G0100500, Spipo2G0101900, Spipo2G0102000, Spipo2G0103600,
Spipo2G0106300, Spipo2G0106800, Spipo2G0114400, Spipo2G0125200, Spipo2G0126600, Spipo30G0006000, Spipo30G0011100, Spipo30G0016000, Spipo31G0003000, Spipo31G0007400, Spipo31G0007800, Spipo31G0010500, Spipo31G0013200, Spipo32G0000800, Spipo32G0010500, Spipo32G0011100, Spipo3G0000800, Spipo3G0002000, Spipo3G0016900, Spipo3G0017100, Spipo3G0017200, Spipo3G0017300, Spipo3G0023400, Spipo3G0032800, Spipo3G0039800,
Spipo3G0048500, Spipo3G0055800, Spipo3G0060700, Spipo3G0068900, Spipo3G0069600, Spipo3G0070900, Spipo3G0075900, Spipo3G0081700, Spipo3G0088800, Spipo3G0094500, Spipo3G0095000, Spipo3G0098800, Spipo3G0101600, Spipo3G0102300, Spipo3G0108400, Spipo3G0113300, Spipo3G0114000, Spipo4G0003200, Spipo4G0032800, Spipo4G0033300, Spipo4G0043200, Spipo4G0044500, Spipo4G0046200, Spipo4G0047500, Spipo4G0059100,
Spipo4G0060900, Spipo4G0063900, Spipo4G0069600, Spipo4G0091500, Spipo4G0094000, Spipo4G0094600, Spipo4G0097700, Spipo4G0101100, Spipo4G0103200, Spipo4G0103800, Spipo4G0104200, Spipo4G0104300, Spipo4G0104400, Spipo4G0104600, Spipo4G0104700, Spipo4G0104900, Spipo4G0105000, Spipo4G0105100, Spipo4G0105200, Spipo4G0105600, Spipo4G0105700, Spipo4G0105800, Spipo4G0106100, Spipo4G0106200, Spipo4G0106300,
Spipo4G0106400, Spipo4G0106500, Spipo4G0106600, Spipo4G0106700, Spipo4G0109800, Spipo4G0110800, Spipo4G0115600, Spipo5G0000400, Spipo5G0008400, Spipo5G0009100, Spipo5G0013500, Spipo5G0016900, Spipo5G0024100, Spipo5G0029200, Spipo5G0032600, Spipo5G0034200, Spipo5G0034800, Spipo5G0035300, Spipo5G0035400, Spipo5G0044500, Spipo5G0044700, Spipo5G0050700, Spipo5G0057500, Spipo5G0063000, Spipo5G0065500,
Spipo5G0067900, Spipo5G0069400, Spipo5G0070900, Spipo5G0072500, Spipo6G0003900, Spipo6G0012100, Spipo6G0013400, Spipo6G0027500, Spipo6G0032200, Spipo6G0036300, Spipo6G0039900, Spipo6G0040400, Spipo6G0043500, Spipo6G0053400, Spipo6G0053500, Spipo6G0053600, Spipo6G0053700, Spipo6G0053800, Spipo6G0053900, Spipo6G0054000, Spipo6G0057700, Spipo6G0060500, Spipo6G0060600, Spipo6G0061100, Spipo6G0069700,
Spipo6G0076500, Spipo7G0002800, Spipo7G0010300, Spipo7G0015700, Spipo7G0017500, Spipo7G0028500, Spipo7G0040500, Spipo7G0041000, Spipo7G0041100, Spipo7G0042000, Spipo7G0042500, Spipo7G0046500, Spipo7G0049600, Spipo7G0052500, Spipo7G0053700, Spipo7G0056000, Spipo7G0056500, Spipo7G0058800, Spipo7G0067000, Spipo7G0067300, Spipo7G0067700, Spipo8G0004200, Spipo8G0006500, Spipo8G0010300, Spipo8G0018100,
Spipo8G0025200, Spipo8G0027700, Spipo8G0028500, Spipo8G0029400, Spipo8G0029500, Spipo8G0031900, Spipo8G0037200, Spipo8G0056400, Spipo8G0057400, Spipo8G0060200, Spipo8G0061800, Spipo8G0065400, Spipo9G0006000, Spipo9G0010800, Spipo9G0010900, Spipo9G0011000, Spipo9G0015100, Spipo9G0017400, Spipo9G0021300, Spipo9G0021500, Spipo9G0028600, Spipo9G0031700, Spipo9G0033300, Spipo9G0044900, Spipo9G0051100,
Spipo9G0057100, Spipo9G0060700

Solute transport > channels (116):
Spipo8G0046100 Spipo23G0010100 Spipo5G0038600 Spipo17G0026700 Spipo23G0025000 Spipo1G0003200 Spipo2G0085600 Spipo5G0008000 Spipo1G0083200 Spipo4G0108400 Spipo14G0052100 Spipo9G0031600 Spipo7G0047500 Spipo0G0150600 Spipo6G0020100 Spipo29G0027200 Spipo27G0008900 Spipo28G0016600 Spipo11G0033800 Spipo0G0030200 Spipo7G0016000 Spipo4G0002900 Spipo5G0007900 Spipo0G0182500 Spipo12G0052500
Spipo2G0049700 Spipo1G0083300 Spipo3G0011300 Spipo6G0054200 Spipo8G0005400 Spipo29G0007100 Spipo14G0042100 Spipo29G0007000 Spipo26G0021700 Spipo4G0015700 Spipo13G0009300 Spipo2G0058400 Spipo13G0042200 Spipo0G0118300 Spipo0G0098300 Spipo1G0068000 Spipo17G0045100 Spipo8G0044000 Spipo17G0033500 Spipo19G0031700 Spipo5G0070700 Spipo3G0113600 Spipo5G0048900 Spipo8G0031700 Spipo4G0001400
Spipo10G0054000 Spipo5G0007700 Spipo11G0041200 Spipo8G0069400 Spipo27G0002900 Spipo2G0056400 Spipo0G0098400 Spipo10G0011700 Spipo3G0050200 Spipo23G0038900 Spipo18G0028600 Spipo0G0186300 Spipo5G0008200 Spipo1G0083100 Spipo10G0014200 Spipo12G0052600 Spipo1G0070100 Spipo17G0019300 Spipo28G0017500 Spipo12G0046900 Spipo29G0027300 Spipo3G0011200 Spipo5G0049000 Spipo4G0101200 Spipo17G0042100
Spipo2G0048500 Spipo9G0024500 Spipo11G0061300 Spipo16G0054500 Spipo5G0007800 Spipo25G0000400 Spipo4G0114100 Spipo17G0028800 Spipo0G0130700 Spipo21G0006200 Spipo29G0029700 Spipo21G0029300 Spipo2G0093400 Spipo8G0068400 Spipo2G0056600 Spipo20G0009800 Spipo14G0028300 Spipo11G0018900 Spipo2G0056500 Spipo25G0002300 Spipo3G0047500 Spipo20G0014300 Spipo8G0067700 Spipo16G0054600 Spipo22G0043600
Spipo28G0016900 Spipo17G0028500 Spipo4G0002700 Spipo2G0113800 Spipo23G0010200 Spipo2G0080200 Spipo28G0017400 Spipo2G0090900 Spipo2G0121300 Spipo26G0001300 Spipo23G0004200 Spipo26G0001200 Spipo1G0011000 Spipo8G0068300 Spipo17G0039800 Spipo3G0051300

Solute transport > porins (11):
- Spipo14G0007100
- Spipo9G0020300
- Spipo3G0104400
- Spipo12G0038000
- Spipo1G0053500
- Spipo1G0073300
- Spipo5G0006000
- Spipo3G0103000
- Spipo9G0048400
- Spipo0G0076700
- Spipo5G0060300
